Organism: Bernardetia litoralis DSM 6794. Proteins placed by automatic annotation (unreviewed entries).

Sub-pathway: sulfite from sulfate
Step 2 of 3: adenylyl-sulfate kinase (EC 2.7.1.25). Genes: Fleli_0889 (I4AHB0)
  adenosine 5'-phosphosulfate + ATP = 3'-phosphoadenylyl sulfate + ADP + H(+) [RHEA:24152]

Pathway: hydrogen sulfide biosynthesis (sulfur metabolism) in Bernardetia litoralis DSM 6794.
